UDP-N-acetyl-alpha-D-glucosamine biosynthesis in Penaeus vannamei

Class: Nucleotide-sugar biosynthesis. Proteins placed by automatic annotation (unreviewed entries).

Sub-pathway: N-acetyl-alpha-D-glucosamine 1-phosphate from alpha-D-glucosamine 6-phosphate (route I)
Step 2 of 2: phosphoacetylglucosamine mutase (EC 5.4.2.3). Genes: C7M84_009805 (A0A3R7PN50), C7M84_009810 (A0A423T5P6)
  N-acetyl-alpha-D-glucosamine 1-phosphate = N-acetyl-D-glucosamine 6-phosphate [RHEA:23804]

Sub-pathway: alpha-D-glucosamine 6-phosphate from D-fructose 6-phosphate
Step 1 of 1: glutamine--fructose-6-phosphate transaminase (isomerizing) (EC 2.6.1.16). Genes: C7M84_025573 (A0A423TXW9)
  D-fructose 6-phosphate + L-glutamine = D-glucosamine 6-phosphate + L-glutamate [RHEA:13237]
